Protein glycosylation in Heligmosomoides polygyrus

Class: Protein modification. Proteins placed by automatic annotation (unreviewed entries).

Member: alpha-1,3-mannosyl-glycoprotein 2-beta-N-acetylglucosaminyltransferase (EC 2.4.1.101). Genes: A0A183FLQ4, A0A183G2E7
  N(4)-(alpha-D-Man-(1->3)-[alpha-D-Man-(1->3)-[alpha-D-Man-(1->6)]-alpha-D-Man-(1->6)]-beta-D-Man-(1->4)-beta-D-GlcNAc-(1->4)-beta-D-GlcNAc)-L-asparaginyl-[protein] (N-glucan mannose isomer 5A1,2) + UDP-N-acetyl-alpha-D-glucosamine = N(4)-{beta-D-GlcNAc-(1->2)-alpha-D-Man-(1->3)-[alpha-D-Man-(1->3)-[alpha-D-Man-(1->6)]-alpha-D-Man-(1->6)]-beta-D-Man-(1->4)-beta-D-GlcNAc-(1->4)-beta-D-GlcNAc}-L-asparaginyl-[protein] + UDP + H(+) [RHEA:11456]
Member: alpha-1,6-mannosyl-glycoprotein 2-beta-N-acetylglucosaminyltransferase (EC 2.4.1.143). Genes: A0A183FQD1
  an N(4)-{beta-D-GlcNAc-(1->2)-alpha-D-Man-(1->3)-[alpha-D-Man-(1->6)]-beta-D-Man-(1->4)-beta-D-GlcNAc-(1->4)-beta-D-GlcNAc}-L-asparaginyl-[protein] + UDP-N-acetyl-alpha-D-glucosamine = N(4)-{beta-D-GlcNAc-(1->2)-alpha-D-Man-(1->3)-[beta-D-GlcNAc-(1->2)-alpha-D-Man-(1->6)]-beta-D-Man-(1->4)-beta-D-GlcNAc-(1->4)-beta-D-GlcNAc}-L-asparaginyl-[protein] + UDP + H(+) [RHEA:12941]
Member: UDP-N-acetylglucosamine--dolichyl-phosphate N-acetylglucosaminephosphotransferase (EC 2.7.8.15). Genes: A0A183G6E9
  a di-trans,poly-cis-dolichyl phosphate + UDP-N-acetyl-alpha-D-glucosamine = an N-acetyl-alpha-D-glucosaminyl-diphospho-di-trans,poly-cis-dolichol + UMP [RHEA:13289]
Member: alpha-1,6-mannosyl-glycoprotein 6-beta-N-acetylglucosaminyltransferase (EC 2.4.1.155). Genes: A0A3P8D716
  N(4)-{beta-D-GlcNAc-(1->2)-[beta-D-GlcNAc-(1->4)]-alpha-D-Man-(1->3)-[beta-D-GlcNAc-(1->2)-alpha-D-Man-(1->6)]-beta-D-Man-(1->4)-beta-D-GlcNAc-(1->4)-beta-D-GlcNAc}-L-asparaginyl-[protein] + UDP-N-acetyl-alpha-D-glucosamine = N(4)-{beta-D-GlcNAc-(1->2)-[beta-D-GlcNAc-(1->4)]-alpha-D-Man-(1->3)-[beta-D-GlcNAc-(1->2)-[beta-D-GlcNAc-(1->6)]-alpha-D-Man-(1->6)]-beta-D-Man-(1->4)-beta-D-GlcNAc-(1->4)-beta-D-GlcNAc}-L-asparaginyl-[protein] + UDP + H(+) [RHEA:16921]
Member: dolichyl-phosphate-mannose--protein mannosyltransferase (EC 2.4.1.109). Genes: A0A183G899, A0A183GL72
  a di-trans,poly-cis-dolichyl beta-D-mannosyl phosphate + L-seryl-[protein] = 3-O-(alpha-D-mannosyl)-L-seryl-[protein] + a di-trans,poly-cis-dolichyl phosphate + H(+) [RHEA:17377]
  a di-trans,poly-cis-dolichyl beta-D-mannosyl phosphate + L-threonyl-[protein] = 3-O-(alpha-D-mannosyl)-L-threonyl-[protein] + a di-trans,poly-cis-dolichyl phosphate + H(+) [RHEA:53396]
Member: dolichyl-phosphate beta-D-mannosyltransferase (EC 2.4.1.83). Genes: A0A183FDR7
  a di-trans,poly-cis-dolichyl phosphate + GDP-alpha-D-mannose = a di-trans,poly-cis-dolichyl beta-D-mannosyl phosphate + GDP [RHEA:21184]
Member: dolichyl-diphosphooligosaccharide--protein glycotransferase (EC 2.4.99.18). Genes: A0A3P7Y7N6, A0A3P8B901
  a di-trans,poly-cis-dolichyl diphosphooligosaccharide + L-asparaginyl-[protein] = N(4)-(oligosaccharide-(1->4)-N-acetyl-beta-D-glucosaminyl-(1->4)-N-acetyl-beta-D-glucosaminyl)-L-asparaginyl-[protein] + a di-trans,poly-cis-dolichyl diphosphate + H(+) [RHEA:22980]
Member: galactosylgalactosylxylosylprotein 3-beta-glucuronosyltransferase (EC 2.4.1.135). Genes: A0A183F863, A0A183G1R3, A0A183GN73, A0A183GW39, A0A183GWD7
  3-O-(beta-D-galactosyl-(1->3)-beta-D-galactosyl-(1->4)-beta-D-xylosyl)-L-seryl-[protein] + UDP-alpha-D-glucuronate = 3-O-(beta-D-GlcA-(1->3)-beta-D-Gal-(1->3)-beta-D-Gal-(1->4)-beta-D-Xyl)-L-seryl-[protein] + UDP + H(+) [RHEA:24168]
Member: GDP-Man:Man2GlcNAc2-PP-dolichol alpha-1,6-mannosyltransferase (EC 2.4.1.257); GDP-Man:Man1GlcNAc2-PP-dolichol alpha-1,3-mannosyltransferase (EC 2.4.1.132). Genes: A0A183FNG1, A0A183G1N3
  an alpha-D-Man-(1->3)-beta-D-Man-(1->4)-beta-D-GlcNAc-(1->4)-alpha-D-GlcNAc-diphospho-di-trans,poly-cis-dolichol + GDP-alpha-D-mannose = an alpha-D-Man-(1->3)-[alpha-D-Man-(1->6)]-beta-D-Man-(1->4)-beta-D-GlcNAc-(1->4)-alpha-D-GlcNAc-diphospho-di-trans,poly-cis-dolichol + GDP + H(+) [RHEA:29519]
  a beta-D-Man-(1->4)-beta-D-GlcNAc-(1->4)-alpha-D-GlcNAc-diphospho-di-trans,poly-cis-dolichol + GDP-alpha-D-mannose = an alpha-D-Man-(1->3)-beta-D-Man-(1->4)-beta-D-GlcNAc-(1->4)-alpha-D-GlcNAc-diphospho-di-trans,poly-cis-dolichol + GDP + H(+) [RHEA:29515]
Member: dolichyl-P-Man:Man7GlcNAc2-PP-dolichol alpha-1,6-mannosyltransferase (EC 2.4.1.260). Genes: A0A3P7Z691
  an alpha-D-Man-(1->2)-alpha-D-Man-(1->2)-alpha-D-Man-(1->3)-[alpha-D-Man-(1->2)-alpha-D-Man-(1->3)-alpha-D-Man-(1->6)]-beta-D-Man-(1->4)-beta-D-GlcNAc-(1->4)-alpha-D-GlcNAc-diphospho-di-trans,poly-cis-dolichol + a di-trans,poly-cis-dolichyl beta-D-mannosyl phosphate = an alpha-D-Man-(1->2)-alpha-D-Man-(1->2)-alpha-D-Man-(1->3)-[alpha-D-Man-(1->2)-alpha-D-Man-(1->3)-[alpha-D-Man-(1->6)]-alpha-D-Man-(1->6)]-beta-D-Man-(1->4)-beta-D-GlcNAc-(1->4)-alpha-D-GlcNAc-diphospho-di-trans,poly-cis-dolichol + a di-trans,poly-cis-dolichyl phosphate + H(+) [RHEA:29535]
Member: polypeptide N-acetylgalactosaminyltransferase (EC 2.4.1.41). Genes: A0A183FUJ5
  L-threonyl-[protein] + UDP-N-acetyl-alpha-D-galactosamine = a 3-O-[N-acetyl-alpha-D-galactosaminyl]-L-threonyl-[protein] + UDP + H(+) [RHEA:52424]
  L-seryl-[protein] + UDP-N-acetyl-alpha-D-galactosamine = a 3-O-[N-acetyl-alpha-D-galactosaminyl]-L-seryl-[protein] + UDP + H(+) [RHEA:23956]
Member. Genes: A0A3P7YNE8
  N(4)-(alpha-D-Man-(1->2)-alpha-D-Man-(1->2)-alpha-D-Man-(1->3)-[alpha-D-Man-(1->2)-alpha-D-Man-(1->3)-[alpha-D-Man-(1->2)-alpha-D-Man-(1->6)]-alpha-D-Man-(1->6)]-beta-D-Man-(1->4)-beta-D-GlcNAc-(1->4)-beta-D-GlcNAc)-L-asparaginyl-[protein] (N-glucan mannose isomer 9A1,2,3B1,2,3) + UDP-alpha-D-glucose = N(4)-(alpha-D-Glc-(1->3)-alpha-D-Man-(1->2)-alpha-D-Man-(1->2)-alpha-D-Man-(1->3)-[alpha-D-Man-(1->2)-alpha-D-Man-(1->3)-[alpha-D-Man-(1->2)-alpha-D-Man-(1->6)]-alpha-D-Man-(1->6)]-beta-D-Man-(1->4)-beta-D-GlcNAc-(1->4)-beta-D-GlcNAc)-L-asparaginyl-[protein] + UDP + H(+) [RHEA:61304]
Member: peptide-O-fucosyltransferase (EC 2.4.1.221). Genes: A0A183FUL9
  L-seryl-[protein] + GDP-beta-L-fucose = 3-O-(alpha-L-fucosyl)-L-seryl-[protein] + GDP + H(+) [RHEA:63644]
  L-threonyl-[protein] + GDP-beta-L-fucose = 3-O-(alpha-L-fucosyl)-L-threonyl-[protein] + GDP + H(+) [RHEA:70491]
Member: polyprenal reductase (EC 1.3.1.94). Genes: A0A183FU03
  a di-trans,poly-cis-dolichal + NADP(+) = a di-trans,poly-cis-polyprenal + NADPH + H(+) [RHEA:80727]
Other members. Genes: A0A183F2Q7, A0A183F8N5, A0A183F9Q0, A0A183FAJ5, A0A183FBP6, A0A183FF43, A0A183FGY2, A0A183FHA6, A0A183FJB9, A0A183FWQ8, A0A183FY04, A0A183GB74, A0A183GDQ5, A0A183GIW4, A0A183GL16, A0A183GLN9, A0A183GNU8, A0A183GUI9, A0A183GVH6, A0A183GW99, A0A3P8AMC9, A0A8L8JN21, A0A8L8K2S4, A0A8L8K4Q9, A0A8L8KN92, A0A8L8KSH1
